Pathway: Virion - Flavivirus and Alphavirus - Phalacrocorax carbo (great cormorant)
KEGG pathway pcao03264
Organism: Phalacrocorax carbo (great cormorant) (Eukaryotes > Animals > Birds > other Neoaves)
Derived from the reference map by orthology, which does not show that the pathway is active here.
Class: Genetic Information Processing > Information processing in viruses

## Genes
TYRO3 (104041855): tyrosine-protein kinase receptor TYRO3 [K05116; EC 2.7.10.1]
104050040: hepatic lectin-like [K06563]
HAVCR2 (104045992): hepatitis A virus cellular receptor 2 [K20413]
MXRA8 (104052298): matrix-remodeling-associated protein 8 [K24402]
PHB1 (104041748): prohibitin [K17080]
